Glutamate metabolism in Thioalkalivibrio sulfidiphilus HL EbGr7 HL EbGR7
Subsystem of EMBL GEMs Thioalkalivibrio sulfidiphilus HL EbGr7 HL EbGR7, a genome-scale metabolic model of Thioalkalivibrio sulfidiphilus HL EbGr7 HL EbGR7. It holds 5 reactions and 9 genes.
The model file names no subsystems; reactions are grouped by the subsystem or pathway that their identifiers have in BiGG, VMH, KEGG or MetaCyc, so a group may be only a fragment of its pathway.

reaction | equation | compartment | EC | gene rule | PMID
GLNS: Glutamine synthetase | ATP + L-Glutamate + Ammonium -> ADP + L-Glutamine + H+ + Phosphate | cytosol | 6.3.1.2 | WP_012638264.1 or WP_012639616.1 or WP_012639789.1 | -
GLUSy: Glutamate synthase (NADPH) | 2-Oxoglutarate + L-Glutamine + H+ + NADPH -> 2 L-Glutamate + NADP+ | cytosol | 1.4.1.13 | (WP_012638267.1 and WP_012638751.1) or (WP_012639552.1 and WP_012639565.1) | -
GLUDC: Glutamate Decarboxylase | L-Glutamate + H+ -> 4-Aminobutanoate + CO2 | cytosol | 4.1.1.15 | WP_012639655.1 | -
GLUDxi: Glutamate dehydrogenase  NAD | L-Glutamate + H2O + NAD+ -> 2-Oxoglutarate + H+ + NADH + Ammonium | cytosol | 1.4.1.4 | WP_012638416.1 | -
GLUDy: Glutamate dehydrogenase (NADP) | L-Glutamate + H2O + NADP+ <-> 2-Oxoglutarate + H+ + NADPH + Ammonium | cytosol | 1.4.1.4 | WP_012638416.1 | -

Genes: WP_012638264.1, WP_012639616.1, WP_012639789.1, WP_012639655.1, WP_012638416.1, WP_012638267.1, WP_012638751.1, WP_012639552.1, WP_012639565.1